Carbohydrate-active enzymes of one genome, by CAZy family (locus or protein name [GenBank protein]).
Glycoside Hydrolases (GH) in 7 proteins; GlycosylTransferases (GT) in 45 proteins; Carbohydrate Esterases (CE) in 7 proteins; Carbohydrate-Binding Modules (CBM) in 15 proteins

GH15
  ABFY19_12455 [XPO21668.1]
  ABFY19_02740 [XPO22428.1]
GH18
  ABFY19_08180 [XPO20891.1]
GH23
  ABFY19_04700 [XPO22794.1]
GH57
  ABFY19_02730 [XPO22426.1]
GH57+GT4
  ABFY19_10415 [XPO21299.1]
GH133
  ABFY19_12450 [XPO21667.1]
GT2
  ABFY19_12940 [XPO21761.1]
  ABFY19_13075 [XPO21788.1]
  ABFY19_06230 [XPO23077.1]
  ABFY19_12960 [XPO21765.1]
  ABFY19_00385 [XPO21993.1]
  ABFY19_12935 [XPO21760.1]
  ABFY19_05195 [XPO22885.1]
  ABFY19_13045 [XPO21782.1]
  ABFY19_04315 [XPO22720.1]
  ABFY19_11715 [XPO21532.1]
GT2+GT2
  ABFY19_13120 [XPO21797.1]
GT4
  ABFY19_12920 [XPO21757.1]
  ABFY19_02715 [XPO22423.1]
  ABFY19_12855 [XPO21745.1]
  ABFY19_10655 (PelF) [XPO21346.1]
  ABFY19_05220 [XPO22890.1]
  ABFY19_13110 [XPO21795.1]
  ABFY19_04515 (BshA) [XPO22759.1]
  ABFY19_11730 [XPO21535.1]
  ABFY19_13105 (fragment) [XPO21794.1]
  ABFY19_12925 [XPO21758.1]
  ABFY19_11740 [XPO21537.1]
  ABFY19_12950 [XPO21763.1]
  ABFY19_13115 [XPO21796.1]
  ABFY19_10030 (fragment) [XPO21228.1]
  ABFY19_05205 [XPO22887.1]
GT4+GT2
  ABFY19_13080 [XPO21789.1]
GT5
  ABFY19_04420 (GlgA) [XPO22740.1]
  ABFY19_04400 (GlgA) [XPO22736.1]
GT26
  ABFY19_12870 [XPO21747.1]
GT28
  ABFY19_06520 [XPO23134.1]
  ABFY19_10260 (MurG) [XPO21269.1]
GT35
  ABFY19_04840 (GlgP) (fragment) [XPO22821.1]
  ABFY19_04600 [XPO22775.1]
GT51
  ABFY19_05380 [XPO22919.1]
  ABFY19_13420 [XPO21855.1]
GT119
  ABFY19_09780 (fragment) [XPO21182.1]
  ABFY19_06535 (FtsW) [XPO23137.1]
  ABFY19_10265 (SpovE) [XPO21270.1]
  ABFY19_11190 (RodA) [XPO21442.1]
GTnc
  ABFY19_08265 [XPO20907.1]
  ABFY19_07870 [XPO20833.1]
  ABFY19_12615 (PseG) [XPO21698.1]
CE4
  ABFY19_08175 [XPO20890.1]
  ABFY19_07950 [XPO20847.1]
  ABFY19_11585 (fragment) [XPO21506.1]
  ABFY19_05545 [XPO22948.1]
  ABFY19_05825 (PdaA) [XPO23001.1]
CE9
  ABFY19_10390 (NagA) [XPO21294.1]
CE14
  ABFY19_04510 (Bshb1) [XPO22758.1]
CBM50
  ABFY19_06705 [XPO23170.1]
  ABFY19_03005 [XPO22476.1]
  ABFY19_13585 [XPO21888.1]
  ABFY19_08960 [XPO21032.1]
  ABFY19_12100 [XPO21601.1]
  ABFY19_06090 [XPO23051.1]
  ABFY19_07230 [XPO20715.1]
  ABFY19_00400 [XPO21996.1]
CBM50+CBM50
  ABFY19_13310 [XPO21834.1]
  ABFY19_08580 [XPO20969.1]
  ABFY19_10150 [XPO21249.1]
CBM50+CBM50+CBM50+CBM50
  ABFY19_09535 [XPO21135.1]
CBM50+CBM50+CBM50+CBM50+CBM50
  ABFY19_01750 [XPO22241.1]
CBM54
  ABFY19_11390 [XPO21475.1]
CBMnc
  ABFY19_02710 (fragment) [XPO22422.1]

Together, these records describe Phosphitispora sp. TUW77.